Organism: Actinidia chinensis
Source: MapMan bin assignment (PLAZA 5.0)

Genes assigned to this bin (2):
- Actinidia08940
- Actinidia10527

MapMan bin: Protein modification > phosphorylation > protein serine/threonine phosphatase superfamily > PPM/PP2C Mn/Mg-dependent phosphatase families > clade I phosphatase
Identifier: 18.4.25.2.9
Parent bin: Protein modification > phosphorylation > protein serine/threonine phosphatase superfamily > PPM/PP2C Mn/Mg-dependent phosphatase families
